Lipid metabolism > glycerolipid metabolism > phosphatidylcholine biosynthesis > phosphotidyl-base N-methyltransferase
Solanum lycopersicum, MapMan bin assignment (MapMan store resource 539)

Identifier: 5.2.5.2
Parent bin: Lipid metabolism > glycerolipid metabolism > phosphatidylcholine biosynthesis

Genes assigned to this bin (1):
- LOC101257780 (phosphatidyl-N-methylethanolamine N-methyltransferase)
